Organism: Ceratophyllum demersum
Source: MapMan bin assignment (PLAZA 5.0)

Genes assigned to this bin (1):
- CDE11G0551

MapMan bin: DNA damage response > DNA damage sensing and signalling > DNA damage checkpoint activation > 9-1-1 DNA damage sensor complex > component RAD1-LIKE
Identifier: 14.1.3.2.2
Parent bin: DNA damage response > DNA damage sensing and signalling > DNA damage checkpoint activation > 9-1-1 DNA damage sensor complex
